Organism: Vibrio anguillarum. Proteins placed by automatic annotation (unreviewed entries).

Member: glycine hydroxymethyltransferase (EC 2.1.2.1). Genes: glyA (DYL72_17920, A0A191WA63), glyA (DYL72_12350, A0A289GAS7)
  (6R)-5,10-methylene-5,6,7,8-tetrahydrofolate + glycine + H2O = (6S)-5,6,7,8-tetrahydrofolate + L-serine [RHEA:15481]
Member: methylenetetrahydrofolate reductase (NADH) (EC 1.5.1.54); methylenetetrahydrofolate reductase [NAD(P)H] (EC 1.5.1.20). Genes: DYL72_06130 (A0A191W6U3)
  (6S)-5-methyl-5,6,7,8-tetrahydrofolate + NAD(+) = (6R)-5,10-methylene-5,6,7,8-tetrahydrofolate + NADH + H(+) [RHEA:19821]
Member: formate--tetrahydrofolate ligase (EC 6.3.4.3). Genes: fhs (DYL72_19410, A0A289GH70)
  (6S)-5,6,7,8-tetrahydrofolate + formate + ATP = (6R)-10-formyltetrahydrofolate + ADP + phosphate [RHEA:20221]
Member: methenyltetrahydrofolate cyclohydrolase (EC 3.5.4.9); methylenetetrahydrofolate dehydrogenase (NADP(+)) (EC 1.5.1.5). Genes: folD (DYL72_13280, A0A289GBA5)
  (6R)-5,10-methenyltetrahydrofolate + H2O = (6R)-10-formyltetrahydrofolate + H(+) [RHEA:23700]
  (6R)-5,10-methylene-5,6,7,8-tetrahydrofolate + NADP(+) = (6R)-5,10-methenyltetrahydrofolate + NADPH [RHEA:22812]

Pathway: tetrahydrofolate interconversion (one-carbon metabolism) in Vibrio anguillarum.
